D-glycero-D-manno-heptose 7-phosphate biosynthesis in Gibbsiella quercinecans

Class: Carbohydrate biosynthesis. Proteins placed by automatic annotation (unreviewed entries).

Sub-pathway: D-glycero-alpha-D-manno-heptose 7-phosphate and D-glycero-beta-D-manno-heptose 7-phosphate from sedoheptulose 7-phosphate
Step 1 of 1: D-sedoheptulose-7-phosphate isomerase (EC 5.3.1.28). Genes: gmhA (AWC35_15620, A0A250B3B3)
  2 D-sedoheptulose 7-phosphate = D-glycero-alpha-D-manno-heptose 7-phosphate + D-glycero-beta-D-manno-heptose 7-phosphate [RHEA:27489]
